# Aminobenzoate degradation - Alteromonas stellipolaris R10SW13
KEGG pathway aaw00627
Organism: Alteromonas stellipolaris R10SW13 (Prokaryotes > Bacteria > other Gammaproteobacteria > Alteromonas)
Projected from a reference pathway through KEGG orthologs, so not all of it need apply to this organism.
Class: Metabolism > Xenobiotics biodegradation and metabolism

[Reactions]
- Vanillate => 3,4-Dihydroxybenzoate. Vanillate + Oxygen + NADH + H+ <=> 3,4-Dihydroxybenzoate + NAD+ + H2O + Formaldehyde (R05274, EC 1.14.13.82). Catalysed by vanillate monooxygenase: AVL56_08685; vanillate monooxygenase ferredoxin subunit: AVL56_08690, AVL56_08785.
- 3,4-Dihydroxybenzoate => 4-Carboxy-2-hydroxymuconate semialdehyde. 3,4-Dihydroxybenzoate + Oxygen <=> 4-Carboxy-2-hydroxymuconate semialdehyde (R01632, EC 1.13.11.8). Catalysed by protocatechuate 4,5-dioxygenase, alpha chain: AVL56_08865; protocatechuate 4,5-dioxygenase, beta chain: AVL56_08860.
- Phenol => 4-Hydroxybenzoate. 4-Hydroxybenzoate <=> Phenol + CO2 (R01238, EC 4.1.1.61). Catalysed by flavin prenyltransferase: AVL56_01120.
- Thiobenzamide => Thiobenzamide S-oxide. Thiobenzamide + Oxygen + NADPH + H+ <=> Thiobenzamide S-oxide + NADP+ + H2O (R07836, EC 1.14.13.-). Catalysed by monooxygenase: AVL56_14615.
- Thiobenzamide S-oxide => Thiobenzamide S,S-dioxide. Thiobenzamide S-oxide + NADPH + H+ + Oxygen <=> Thiobenzamide S,S-dioxide + NADP+ + H2O (R07837, EC 1.14.13.-). Catalysed by monooxygenase: AVL56_14615.
- Benzamide => Benzoate. Benzamide + H2O <=> Benzoate + Ammonia (R05590, EC 3.5.1.4). Catalysed by amidase: AVL56_07525, AVL56_19035.
- 3-O-Methylgallate => 2-Pyrone-4,6-dicarboxylate. 3-O-Methylgallate + Oxygen <=> 2-Pyrone-4,6-dicarboxylate + Methanol (R04280, EC 1.13.11.8). Catalysed by protocatechuate 4,5-dioxygenase, alpha chain: AVL56_08865; protocatechuate 4,5-dioxygenase, beta chain: AVL56_08860.
- 2-Pyrone-4,6-dicarboxylate => (1E)-4-Oxobut-1-ene-1,2,4-tricarboxylate. 2-Pyrone-4,6-dicarboxylate + H2O <=> (1E)-4-Oxobut-1-ene-1,2,4-tricarboxylate (R04277, EC 3.1.1.57). Catalysed by 2-pyrone-4,6-dicarboxylate lactonase: AVL56_08870.
- Gallate => (1E)-4-Oxobut-1-ene-1,2,4-tricarboxylate. Gallate + Oxygen <=> (1E)-4-Oxobut-1-ene-1,2,4-tricarboxylate (R09565, EC 1.13.11.8). Catalysed by protocatechuate 4,5-dioxygenase, alpha chain: AVL56_08865; protocatechuate 4,5-dioxygenase, beta chain: AVL56_08860.
- 3-O-Methylgallate => 4-Carboxy-2-hydroxy-6-methoxy-6-oxohexa-2,4-dienoate. 3-O-Methylgallate + Oxygen <=> 4-Carboxy-2-hydroxy-6-methoxy-6-oxohexa-2,4-dienoate (R09272, EC 1.13.11.8). Catalysed by protocatechuate 4,5-dioxygenase, alpha chain: AVL56_08865; protocatechuate 4,5-dioxygenase, beta chain: AVL56_08860.
- 2-Hydroxy-2-hydropyrone-4,6-dicarboxylate + NAD+ <=> 2-Pyrone-4,6-dicarboxylate + NADH + H+ (R04278, EC 1.1.1.312). Catalysed by 2-hydroxy-4-carboxymuconate semialdehyde hemiacetal dehydrogenase: AVL56_08855.
- 2-Hydroxy-2-hydropyrone-4,6-dicarboxylate + NADP+ <=> 2-Pyrone-4,6-dicarboxylate + NADPH + H+ (R04279, EC 1.1.1.312). Catalysed by 2-hydroxy-4-carboxymuconate semialdehyde hemiacetal dehydrogenase: AVL56_08855.
